One subsystem of EMBL GEMs Ehrlichia minasensis UFMG EV, a genome-scale metabolic model of Ehrlichia minasensis UFMG EV: 21 reactions and 18 genes.
The model file names no subsystems; reactions are grouped by the subsystem or pathway that their identifiers have in BiGG, VMH, KEGG or MetaCyc, so a group may be only a fragment of its pathway.

reaction | equation | compartment | EC | gene rule | PMID
Adenylosuccinate synthase | L-Aspartate + GTP + IMP -> N6-(1,2-Dicarboxyethyl)-AMP + GDP + 2 H+ + Phosphate | cytosol | 6.3.4.4 | WP_045171293.1 | -
Adenylsuccinate lyase | N6-(1,2-Dicarboxyethyl)-AMP <-> AMP + Fumarate | cytosol | 4.3.2.2 | WP_045170590.1 | -
Adenylosuccinate lyase | (S)-2-[5-Amino-1-(5-phospho-D-ribosyl)imidazole-4-carboxamido]succinate <-> 5-Amino-1-(5-Phospho-D-ribosyl)imidazole-4-carboxamide + Fumarate | cytosol | 4.3.2.2 | WP_045170590.1 | -
Phosphoribosylaminoimidazolecarboxamide formyltransferase | 10-Formyltetrahydrofolate + 5-Amino-1-(5-Phospho-D-ribosyl)imidazole-4-carboxamide <-> 5-Formamido-1-(5-phospho-D-ribosyl)imidazole-4-carboxamide + 5,6,7,8-Tetrahydrofolate | cytosol | 2.1.2.3 | WP_045170700.1 | -
IMP cyclohydrolase | H2O + IMP <-> 5-Formamido-1-(5-phospho-D-ribosyl)imidazole-4-carboxamide | cytosol | 3.5.4.10 | WP_045170700.1 | -
Phosphoribosylglycinamide formyltransferase | 10-Formyltetrahydrofolate + N1-(5-Phospho-D-ribosyl)glycinamide <-> N2-Formyl-N1-(5-phospho-D-ribosyl)glycinamide + H+ + 5,6,7,8-Tetrahydrofolate | cytosol | 2.1.2.2 | WP_045171266.1 | -
Phosphoribosylformylglycinamidine synthase | ATP + N2-Formyl-N1-(5-phospho-D-ribosyl)glycinamide + L-Glutamine + H2O -> ADP + 2-(Formamido)-N1-(5-phospho-D-ribosyl)acetamidine + L-Glutamate + H+ + Phosphate | cytosol | 6.3.5.3 | WP_045171170.1 and WP_045171272.1 | -
Phosphoribosylaminoimidazole synthase | ATP + 2-(Formamido)-N1-(5-phospho-D-ribosyl)acetamidine -> ADP + 5-amino-1-(5-phospho-D-ribosyl)imidazole + 2 H+ + Phosphate | cytosol | 6.3.3.1 | WP_045171177.1 | -
Phosphoribosylaminoimidazole carboxylase | 5-amino-1-(5-phospho-D-ribosyl)imidazole + ATP + Bicarbonate -> 5-phosphoribosyl-5-carboxyaminoimidazole + ADP + H+ + Phosphate | cytosol | 6.3.4.18 | - | -
Phosphoribosylaminoimidazole carboxylase (mutase rxn) | 5-amino-1-(5-phospho-D-ribosyl)imidazole-4-carboxylate <-> 5-phosphoribosyl-5-carboxyaminoimidazole | cytosol | 5.4.99.18 | WP_045170966.1 | -
Aspartate carbamoyltransferase | L-Aspartate + Carbamoyl phosphate -> N-Carbamoyl-L-aspartate + H+ + Phosphate | cytosol | 2.1.3.2 | WP_045171534.1 | -
Dihydroorotase | (S)-Dihydroorotate + H2O <-> N-Carbamoyl-L-aspartate + H+ | cytosol | 3.5.2.3 | WP_045171260.1 | -
CTP synthase (glutamine) | ATP + L-Glutamine + H2O + UTP -> ADP + CTP + L-Glutamate + 2 H+ + Phosphate | cytosol | 6.3.4.2 | WP_045170973.1 | -
Dihydroorotic acid (menaquinone-8) | (S)-Dihydroorotate + Menaquinone 8 -> Menaquinol 8 + Orotate | cytosol | - | - | -
Orotate phosphoribosyltransferase | Orotidine 5'-phosphate + Diphosphate <-> Orotate + 5-Phospho-alpha-D-ribose 1-diphosphate | cytosol | 2.4.2.10 | WP_045170669.1 | -
Glutamine phosphoribosyldiphosphate amidotransferase | L-Glutamine + H2O + 5-Phospho-alpha-D-ribose 1-diphosphate -> L-Glutamate + Diphosphate + 5-Phospho-beta-D-ribosylamine | cytosol | 2.4.2.14 | WP_045171103.1 | -
Phosphoribosylglycinamide synthase | ATP + Glycine + 5-Phospho-beta-D-ribosylamine <-> ADP + N1-(5-Phospho-D-ribosyl)glycinamide + H+ + Phosphate | cytosol | 6.3.4.13 | WP_045170876.1 or WP_045171177.1 | -
Guanylate kinase  GMPdATP | DATP + GMP <-> DADP + GDP | cytosol | 2.7.4.8 | WP_045171080.1 | -
IMP dehydrogenase | H2O + IMP + NAD+ -> H+ + NADH + Xanthosine 5'-phosphate | cytosol | 1.1.1.205 | WP_045170909.1 | -
Orotidine-5'-phosphate decarboxylase | H+ + Orotidine 5'-phosphate -> CO2 + UMP | cytosol | 4.1.1.23 | WP_045170639.1 | -
Phosphoribosylaminoimidazolesuccinocarboxamide synthase | 5-amino-1-(5-phospho-D-ribosyl)imidazole-4-carboxylate + L-Aspartate + ATP -> (S)-2-[5-Amino-1-(5-phospho-D-ribosyl)imidazole-4-carboxamido]succinate + ADP + H+ + Phosphate | cytosol | 6.3.2.6 | WP_045171030.1 | -

Genes: WP_045170590.1, WP_045171293.1, WP_045170700.1, WP_045170966.1, WP_045171534.1, WP_045170973.1, WP_045171260.1, WP_045171266.1, WP_045171080.1, WP_045171103.1, WP_045170909.1, WP_045170639.1, WP_045170669.1, WP_045170876.1, WP_045171177.1, WP_045171030.1, WP_045171170.1, WP_045171272.1

Subsystem: Purine and Pyrimidine Biosynthesis